Organism: Oryza barthii
Source: ObarthiiCyc enzyme list, placed on PMN pathways by enzyme name (computationally predicted pathway/genome database)

Reaction steps:
1. oryzalexin D + NAD(P)+ => oryzalexin B + NAD(P)H + H+ (EC 1.1.1.-)
   enzyme: oryzalexin B synthase, encoded by OBART04G02910, OBART04G11470, OBART07G25510
2. oryzalexin B + NAD(P)+ => oryzalexin C + NAD(P)H + H+ (EC 1.1.1.-)
   no enzyme is linked to this step in the database
3. oryzalexin D + NAD(P)+ => oryzalexin A + NAD(P)H + H+ (EC 1.1.1.-)
   no enzyme is linked to this step in the database
4. oryzalexin A + NAD(P)+ => oryzalexin C + NAD(P)H + H+ (EC 1.1.1.-)
   enzyme: oryzalexin C synthase, encoded by OBART04G02910, OBART04G11470, OBART07G25510

Genes (3): OBART04G02910, OBART04G11470, OBART07G25510

This is the pathway oryzalexin A, B, and C biosynthesis

Identifier: PWY-7489
Pathway class: Terpenoid Phytoalexin Biosynthesis
Linked pathways: oryzalexin D -> oryzalexin D and E biosynthesis
Expected taxonomic range: Poaceae
Expected taxonomic range: Poaceae
References: PMID 20890488, 19662496, 20921179, 11935017, 11935018, 16381966, 17872948, 12005050, 21985968, 23795884, 17634747, 17480080

Summary (from the reference record of this pathway):
Oryzalexine such as oryzalexin A, oryzalexin B, oryzalexin C (this pathway) and oryzalexin D and oryzalexin E (see oryzalexin D and E biosynthesis) are inducible phytoalexins occurring in rice (Oryza sativa) which originate from geranylgeranyl diphosphate formed via the MEP-pathway (see superpathway of geranylgeranyl diphosphate biosynthesis II (via MEP)) [PMID 17634747]. They belong to the labdane-related diterpenoids [PMID 20890488] which have become an well researched subject because of the genetic clusters in rice which coordinate their biosyntheses [PMID 20921179] and are still considered a rare occurrence in the plant kingdom [PMID 19662496]. Oryzalexin A, oryzalexin B and oryzalexin C has been isolated from rice and shown to inhibit spore germination and germ tube growth of the blast fungus Pyricularia oryzae (now renamed to Magnaporthe grisea). Rice is one of the most important food plant in the world and the principal food crop in the lower-income countries which is mirrored in the extensive scientific literature, the sequencing of the genome of its two cultivars indica [PMID 11935017] and japonica [PMID 11935018] and the existence of curated databases involved in the annotation of genes, enzymes and pathways [PMID 16381966]. The oryzalexin A, B, and C biosynthesis pathway has been the subject of a PhD thesis which has not yet been published in peer reviewed journals and remains to be substantiated by the scientific community. However, the results are in line with published data [PMID 17872948, 12005050] and have been obtained by methods and materials used in other publications of the author (e.g. [PMID 21985968, 23795884]). The pathway describes the identification, purification, recombinant expression and biochemical characterization of oryzalexin synthases involved in the ketonization of oryzalexin D towards the formation of oryzalexin A, oryzalexin B and oryzalexin C. The enzymes in question have been codon optimized, N-terminally modified for bacterial expression and introduced to an modular metabolic engineered system in E. coli [PMID 17480080]. The three short chain dehydrogenase/reductases (SDR), i.e. MAS and its two paralogs MASL1 and MASL2 characterized in the study have the distinctive motifs typical for SDR's. MAS and MASL1 are also located in the gene cluster on chromosome 4 which coordinates the biosynthesis of momilactone A. MAS was shown to carry out the dehydrogenation of 3β-hydroxy-9β-pimara-7,15-diene-19,6β-olide at the 3-position yielding momilactone A as it has been shown before [PMID 17872948, 12005050] but was also able to catalyze the dehydrogenation of oryzalexin D and oryzalexin A at the 3-position yielding oryzalexin B and oryzalexin C, respectively. The same reactions are catalyzed by MASL1 indicating for the first time that genes (MAS, MASL1) of the momilactone biosynthetic gene cluster can act outside of a designated cluster. In contrary to MAS and MASL1 being restricted to the C3α-ketonization, MASL2 can carry out the hydroxyl oxidation at the C3α and C7β position of oryzalexin D yielding the respective ketone derivatives oryzalexin B and oryzalexin A. Moreover, MASL2 can further ketonize the 7β hydroxyl group of oryzalexin B and the 3α-hydroxyl group of oryzalexin A, in both cases forming oryzalexin C.
